A KEGG organism pathway
Organism: Pseudarthrobacter psychrotolerans (Prokaryotes > Bacteria > Actinomycetota > Pseudarthrobacter)
The steps and any description are KEGG's general ones. This genome's genes are matched to them by orthology.

Reaction sequence 1 (genes listed for only part of it)
(1) GTP => Formamidopyrimidine nucleoside triphosphate. GTP + H2O <=> Formamidopyrimidine nucleoside triphosphate (R00428, EC 3.5.4.16). Catalysed by GTP cyclohydrolase IA: folE (GU243_17595).
(2) Formamidopyrimidine nucleoside triphosphate => 2,5-Diaminopyrimidine nucleoside triphosphate. Formamidopyrimidine nucleoside triphosphate + H2O <=> 2,5-Diaminopyrimidine nucleoside triphosphate + Formate (R05046, EC 3.5.4.16). Catalysed by GTP cyclohydrolase IA: folE.
(3) 2,5-Diaminopyrimidine nucleoside triphosphate <=> 2,5-Diamino-6-(5'-triphosphoryl-3',4'-trihydroxy-2'-oxopentyl)-amino-4-oxopyrimidine (R05048, EC 3.5.4.16). Catalysed by GTP cyclohydrolase IA: folE.
(4) 2,5-Diamino-6-(5'-triphosphoryl-3',4'-trihydroxy-2'-oxopentyl)-amino-4-oxopyrimidine => 7,8-Dihydroneopterin 3'-triphosphate. 7,8-Dihydroneopterin 3'-triphosphate + H2O <=> 2,5-Diamino-6-(5'-triphosphoryl-3',4'-trihydroxy-2'-oxopentyl)-amino-4-oxopyrimidine (R04639, EC 3.5.4.16). Catalysed by GTP cyclohydrolase IA: folE.
(5) 7,8-Dihydroneopterin 3'-triphosphate => Dihydroneopterin phosphate. Reaction R04638. No gene is listed for this step.
(6) Dihydroneopterin phosphate => 7,8-Dihydroneopterin. Reaction R04621. No gene is listed for this step.
  Alternative to steps 5-6: 7,8-Dihydroneopterin 3'-triphosphate => 7,8-Dihydroneopterin. 7,8-Dihydroneopterin 3'-triphosphate + 3 H2O <=> 7,8-Dihydroneopterin + 3 Orthophosphate (R04620, EC 3.1.3.1). Catalysed by alkaline phosphatase D: GU243_21650.
(7) 7,8-Dihydroneopterin => 6-(Hydroxymethyl)-7,8-dihydropterin. 7,8-Dihydroneopterin <=> Glycolaldehyde + 6-(Hydroxymethyl)-7,8-dihydropterin (R03504, EC 4.1.2.25). Catalysed by 7,8-dihydroneopterin aldolase/epimerase/oxygenase: folB (GU243_17605).
(8) 6-(Hydroxymethyl)-7,8-dihydropterin => 6-Hydroxymethyl-7,8-dihydropterin diphosphate. ATP + 6-(Hydroxymethyl)-7,8-dihydropterin <=> AMP + 6-Hydroxymethyl-7,8-dihydropterin diphosphate (R03503, EC 2.7.6.3). Catalysed by 2-amino-4-hydroxy-6-hydroxymethyldihydropteridine diphosphokinase: folK (GU243_17610).
(9) From the product of step 7: 6-(Hydroxymethyl)-7,8-dihydropterin => Dihydropteroate. 6-(Hydroxymethyl)-7,8-dihydropterin + 4-Aminobenzoate <=> Dihydropteroate + H2O (R03066, EC 2.5.1.15). Catalysed by dihydropteroate synthase: folP (GU243_17600).
(10) From the product of step 8: 6-Hydroxymethyl-7,8-dihydropterin diphosphate => Dihydropteroate. 6-Hydroxymethyl-7,8-dihydropterin diphosphate + 4-Aminobenzoate <=> Diphosphate + Dihydropteroate (R03067, EC 2.5.1.15). Catalysed by dihydropteroate synthase: folP.
(11) Dihydropteroate => Dihydrofolate. ATP + Dihydropteroate + L-Glutamate <=> ADP + Orthophosphate + Dihydrofolate (R02237, EC 6.3.2.12, 6.3.2.17). Catalysed by dihydrofolate synthase / folylpolyglutamate synthase: GU243_05915.
(12) Dihydrofolate <=> Tetrahydrofolate. Tetrahydrofolate + NAD+ <=> Dihydrofolate + NADH + H+ (R00936, EC 1.5.1.3). Catalysed by dihydrofolate reductase: GU243_09810. Alternatively: Tetrahydrofolate + NADP+ <=> Dihydrofolate + NADPH + H+ (R00939, EC 1.5.1.3). Catalysed by dihydrofolate reductase: GU243_09810.

Reaction sequence 2 (genes listed for only part of it)
(1) GTP => (8S)-3',8-Cyclo-7,8-dihydroguanosine 5'-triphosphate. GTP + S-Adenosyl-L-methionine + Reduced acceptor <=> (8S)-3',8-Cyclo-7,8-dihydroguanosine 5'-triphosphate + 5'-Deoxyadenosine + L-Methionine + Acceptor (R09394, EC 4.1.99.22). Catalysed by GTP 3',8-cyclase: moaA (GU243_01585).
(2) (8S)-3',8-Cyclo-7,8-dihydroguanosine 5'-triphosphate => Precursor Z. (8S)-3',8-Cyclo-7,8-dihydroguanosine 5'-triphosphate + H2O <=> Precursor Z + Diphosphate (R11372, EC 4.6.1.17). Catalysed by cyclic pyranopterin monophosphate synthase: moaC (GU243_01600).
(3) Precursor Z => Molybdopterin. Precursor Z + 2 Thiocarboxy-[sulfur-carrier protein] <=> Molybdopterin + 2 Sulfur-carrier protein (R09395, EC 2.8.1.12). Catalysed by molybdopterin synthase catalytic subunit: GU243_01610.
(4) Molybdopterin => Adenylated molybdopterin. Reaction R09726. No gene is listed for this step.
(5) Adenylated molybdopterin => Molybdoenzyme molybdenum cofactor. Reaction R09735. No gene is listed for this step.

Further reactions
  GTP => 2,5-Diamino-6-(5-phospho-D-ribosylamino)pyrimidin-4(3H)-one. GTP + 4 H2O <=> Formate + 2,5-Diamino-6-(5-phospho-D-ribosylamino)pyrimidin-4(3H)-one + 2 Orthophosphate (R00425, EC 3.5.4.25). Catalysed by GTP cyclohydrolase II: ribA (GU243_02865).
  7,8-Dihydroneopterin 3'-triphosphate => 6-Carboxy-5,6,7,8-tetrahydropterin. 7,8-Dihydroneopterin 3'-triphosphate + H2O <=> 6-Carboxy-5,6,7,8-tetrahydropterin + Acetaldehyde + Triphosphate (R09959, EC 4.1.2.50). Catalysed by 6-pyruvoyltetrahydropterin/6-carboxytetrahydropterin synthase: GU243_19735.
  7,8-Dihydroneopterin 3'-triphosphate => 6-Pyruvoyltetrahydropterin. 7,8-Dihydroneopterin 3'-triphosphate <=> 6-Pyruvoyltetrahydropterin + Triphosphate (R04286, EC 4.2.3.12). Catalysed by 6-pyruvoyltetrahydropterin/6-carboxytetrahydropterin synthase: GU243_19735.
  7,8-Dihydroneopterin => 7,8-Dihydroxanthopterin. 7,8-Dihydroneopterin + Oxygen <=> 7,8-Dihydroxanthopterin + Formate + Glycolaldehyde (R11037, EC 1.13.11.81). Catalysed by 7,8-dihydroneopterin aldolase/epimerase/oxygenase: folB.
  7,8-Dihydroneopterin <=> 7,8-Dihydromonapterin (R11073, EC 5.1.99.8). Catalysed by 7,8-dihydroneopterin aldolase/epimerase/oxygenase: folB.
  Dihydrofolate <=> Folate. Dihydrofolate + NAD+ <=> Folate + NADH + H+ (R02235, EC 1.5.1.3). Catalysed by dihydrofolate reductase: GU243_09810.
  Folate => Tetrahydrofolate. Tetrahydrofolate + 2 NAD+ <=> Folate + 2 NADH + 2 H+ (R00937, EC 1.5.1.3). Catalysed by dihydrofolate reductase: GU243_09810.
  Tetrahydrofolate <=> THF-L-glutamate. ATP + Tetrahydrofolate + L-Glutamate <=> ADP + Orthophosphate + THF-L-glutamate (R00942, EC 6.3.2.17). Catalysed by dihydrofolate synthase / folylpolyglutamate synthase: GU243_05915.
  Folate => Tetrahydrofolate. Tetrahydrofolate + 2 NADP+ <=> Folate + 2 NADPH + 2 H+ (R00940, EC 1.5.1.3). Catalysed by dihydrofolate reductase: GU243_09810.
  Dihydrofolate <=> Folate. Dihydrofolate + NADP+ <=> Folate + NADPH + H+ (R02236, EC 1.5.1.3). Catalysed by dihydrofolate reductase: GU243_09810.
  4a-Hydroxytetrahydrobiopterin => Dihydrobiopterin. 4a-Hydroxytetrahydrobiopterin <=> Dihydrobiopterin + H2O (R04734, EC 4.2.1.96). Catalysed by 4a-hydroxytetrahydrobiopterin dehydratase: GU243_07995.
  7,8-Dihydrobiopterin => Tetrahydrobiopterin. Tetrahydrobiopterin + NADP+ <=> 7,8-Dihydrobiopterin + NADPH + H+ (R11765, EC 1.5.1.3). Catalysed by dihydrofolate reductase: GU243_09810.
  Chorismate => 4-Amino-4-deoxychorismate. Chorismate + L-Glutamine <=> 4-Amino-4-deoxychorismate + L-Glutamate (R01716, EC 2.6.1.85). Catalysed by para-aminobenzoate synthetase component II: GU243_15860; para-aminobenzoate synthetase: GU243_14770.
  4-Amino-4-deoxychorismate => 4-Aminobenzoate. 4-Amino-4-deoxychorismate <=> 4-Aminobenzoate + Pyruvate (R05553, EC 4.1.3.38). Catalysed by 4-amino-4-deoxychorismate lyase: GU243_14780.
  THF-polyglutamate <=> THF-polyglutamate. ATP + THF-polyglutamate(n) + L-Glutamate <=> ADP + Orthophosphate + THF-polyglutamate(n+1) (R04241, EC 6.3.2.17). Catalysed by dihydrofolate synthase / folylpolyglutamate synthase: GU243_05915.

Other genes on the map
  [EC:3.1.3.1]

The pathway described above: Folate biosynthesis - Pseudarthrobacter psychrotolerans
KEGG pathway psey00790
Class: Metabolism > Metabolism of cofactors and vitamins

Modules complete in this genome
  Tetrahydrofolate biosynthesis, GTP => THF (M00126)
